Organism: Solanum tuberosum
Source: MapMan bin assignment (Mercator4 v7, UniTato)

Genes assigned to this bin (4):
Soltu.DM.05G006420, Soltu.DM.05G006410, Soltu.DM.04G001100, Soltu.DM.03G027150

MapMan bin: 10 > 1 > 4 > 1
Identifier: 10.1.4.1
Parent bin: Phytohormone action > abscisic acid > transport
